Organism: Allium sativum
Source: MapMan bin assignment (PLAZA 5.0)

Genes assigned to this bin (3):
- Asa1G01910
- Asa6G01895
- Asa6G01902

MapMan bin: RNA biosynthesis > organelle machinery > RNA polymerase activities > plastid-encoded RNA polymerase (PEP) complex > essential co-factor components > component PAP11/MURE
Identifier: 15.6.1.2.2.11
Parent bin: RNA biosynthesis > organelle machinery > RNA polymerase activities > plastid-encoded RNA polymerase (PEP) complex > essential co-factor components
